MapMan bin: Cell wall organisation > pectin > rhamnogalacturonan I > biosynthesis > 1,5-alpha-arabinosyltransferase
Species: Cucumis sativus L.
Database: MapMan bin assignment (PLAZA 5.0)
Identifier: 21.3.2.1.2
Parent bin: Cell wall organisation > pectin > rhamnogalacturonan I > biosynthesis

Genes assigned to this bin (1):
- CsaV3_1G046190
